A KEGG organism pathway
Organism: Mycoplasma tullyi (Prokaryotes > Bacteria > Mycoplasmatota > Mycoplasma)
Projected from a reference pathway through KEGG orthologs, so not all of it need apply to this organism.

## Interactions and regulation (reference wiring, genes placed by orthology)
Orthophosphate is linked to the complex of pstB + pstA + H3143_00190 [pstS] (relation type not given).
Orthophosphoric monoester is linked to the complex of H3143_01060 [phnC] + H3143_01065 [phnE] + H3143_01055 [phnD] (relation type not given).
Spermidine/Putrescine is linked to the complex of H3143_02355 [potA] + H3143_02350 [potB] + H3143_02345 [potC] + H3143_02340 [potD] (relation type not given).
Maltose/Maltodextrin is linked to H3143_00160 [msmX]/H3143_01215 [msmX] (relation type not given).
Galactose oligosaccharide/Cyclomaltodextrin/Maltodextrin is linked to H3143_00160 [msmX]/H3143_01215 [msmX] (relation type not given).
Melibiose/Raffinose/Isomaltotriose is linked to H3143_00160 [msmX]/H3143_01215 [msmX] (relation type not given).
Mannitol/D-Sorbitol is linked to H3143_00160 [msmX]/H3143_01215 [msmX] (relation type not given).
Sucrose/Maltose/alpha,alpha-Trehalose is linked to H3143_00160 [msmX]/H3143_01215 [msmX] (relation type not given).
Oligopeptide is linked to the complex of H3143_02560 [oppF]/H3143_02585 [oppF] + H3143_02565 [oppD]/H3143_02590 [oppD] + H3143_02570 [oppC]/H3143_02595 [oppC] + H3143_02575 [oppB]/H3143_02600 [oppB] + H3143_02605 [oppA] (relation type not given).
Cellobiose is linked to H3143_00160 [msmX]/H3143_01215 [msmX] (relation type not given).
alpha-1,5-L-Arabinobiose/alpha-1,5-L-Arabinotriose/alpha-1,5-L-Arabinotetraose is linked to H3143_00160 [msmX]/H3143_01215 [msmX] (relation type not given).
Chitobiose is linked to H3143_00160 [msmX]/H3143_01215 [msmX] (relation type not given).
D-Glucose/D-Mannose is linked to H3143_00160 [msmX]/H3143_01215 [msmX] (relation type not given).
Adenosine/Inosine/Uridine is linked to the complex of H3143_02960 [bmpA] + H3143_02910 [nupC] + H3143_02920 [nupA] + H3143_02915 [nupB] (relation type not given).
Biotin is linked to the complex of H3143_02860 [ecfT] + H3143_02870 [ecfA1] + H3143_02865 [ecfA2] (relation type not given).

## Genes
H3143_02340: spermidine/putrescine ABC transporter substrate-binding protein [K11069]
H3143_02345: ABC transporter permease [K11070]
H3143_02350: ABC transporter permease [K11071]
H3143_02355: ATP-binding cassette domain-containing protein [K11072; EC 7.6.2.11]
H3143_00160: ATP-binding cassette domain-containing protein [K10112; EC 7.5.2.-]
H3143_01215: ABC transporter ATP-binding protein [K10112; EC 7.5.2.-]
H3143_02960: BMP family protein [K07335]
H3143_02915: ABC transporter permease [K23535]
H3143_02910: ABC transporter permease [K23536]
H3143_02920: ABC transporter ATP-binding protein [K23537]
H3143_00190: substrate-binding domain-containing protein [K02040]
pstA (H3143_00195): phosphate ABC transporter permease PstA [K02037, K02038]
pstB (H3143_00200): phosphate ABC transporter ATP-binding protein [K02036; EC 7.3.2.1]
H3143_01055: DNA repair protein [K02044]
H3143_01065: ABC transporter permease [K02042]
H3143_01060: ATP-binding cassette domain-containing protein [K02041; EC 7.3.2.2]
H3143_02605: peptide ABC transporter substrate-binding protein [K15580]
H3143_02575: ABC transporter permease [K15581]
H3143_02600: ABC transporter permease [K15581]
H3143_02570: ABC transporter permease [K15582]
H3143_02595: ABC transporter permease [K15582]
H3143_02565: ATP-binding cassette domain-containing protein [K15583]
H3143_02590: ABC transporter ATP-binding protein [K15583]
H3143_02560: ATP-binding cassette domain-containing protein [K10823]
H3143_02585: ABC transporter ATP-binding protein [K10823]
H3143_02860: energy-coupling factor transporter transmembrane protein EcfT [K16785]
H3143_02870: energy-coupling factor transporter ATPase [K16786; EC 7.-.-.-]
H3143_02865: ATP-binding cassette domain-containing protein [K16787; EC 7.-.-.-]
H3143_01325: ABC transporter permease [K11051]
H3143_01320: ABC transporter ATP-binding protein [K11050]
H3143_00015: ABC transporter ATP-binding protein [K18887]
H3143_01710: ABC transporter ATP-binding protein [K18887]
H3143_01715: ABC transporter ATP-binding protein [K18888]

## Compounds on the reference map, across all species
Orthophosphate; L-Glutamate; D-Glucose; Heme; Manganese; Glycine; Zinc cation; L-Alanine; L-Lysine; L-Aspartate; Glutathione; Sulfate; L-Arginine; L-Glutamine; L-Serine; Copper; L-Ornithine; L-Phenylalanine; Urea; Nitrite; Sucrose; sn-Glycerol 3-phosphate; D-Fructose; Oligopeptide; Dipeptide; Choline; Glycerol; Biotin; D-Ribose; L-Leucine; Putrescine; L-Histidine; myo-Inositol; N-Acetyl-D-glucosamine; L-Proline; L-Amino acid; D-Mannose; Cobalt ion; D-Xylose; L-Valine; Cellobiose; L-Threonine; Maltose; Adenosine; Lactose; Nitrate; Taurine; Riboflavin; L-Arabinose; HCO3-; Nickel; Inosine; Uridine; Spermidine; Thiosulfate; Deoxyguanosine; D-Galacturonate; Lipopolysaccharide; Thiamine; Xylitol; Guanosine; Mannitol; L-Isoleucine; 5-Aminolevulinate; Pectate; Cytidine; Carnitine; L-Cystine; Raffinose; Erythritol; Deoxyuridine; Deoxyadenosine; Betaine; D-Sorbitol; D-Methionine; Phospholipid; Deoxycytidine; Choline sulfate; Cyclomaltodextrin; alpha,alpha-Trehalose; Orthophosphoric monoester; Hydroxyproline; Inositol 1-phosphate; 4-Trimethylammoniobutanoate; 4-Amino-5-hydroxymethyl-2-methylpyrimidine; Sodium cation; Cyanate; D-Allose; Phthalate; Xylobiose; Bacitracin; Chitobiose; Nopaline; D-Rhamnose; Xanthosine; Lipoprotein; Maltotriose; Maltodextrin; Oleandomycin; Isomaltotriose; Digalacturonate; 2-Aminoethylphosphonate; Galactose oligosaccharide; Methyl beta-D-galactoside; (E)-4-(Trimethylammonio)but-2-enoate; Octopine; Ciprofloxacin; Melibiose; Deoxyinosine; Vitamin B12; Fe(III)hydroxamate; Fe(III)dicitrate; Fe-enterobactin; Molybdate; Norfloxacin; Capsular polysaccharide; Lipo-oligosaccharide; Teichoic acid; Hemine; Sparfloxacin; Moxifloxacin; Polymyxin B; Colistin sulfate; Fe2+; Fe3+; Alkanesulfonate; Coelichelin; AI-2; Mannopine; Nickel(2+); N-Formyl-4-amino-5-aminomethyl-2-methylpyrimidine; alpha-1,5-L-Arabinobiose; alpha-1,5-L-Arabinotriose; alpha-1,5-L-Arabinotetraose; Aldotetraouronic acid; Tungstate; D-Galactofuranose; S-Methyl-L-cysteine; Maltotetraose

The pathway described above: ABC transporters - Mycoplasma tullyi
KEGG pathway mtuy02010
Class: Environmental Information Processing > Membrane transport

The ATP-binding cassette (ABC) transporters form one of the largest known protein families, and are widespread in bacteria, archaea, and eukaryotes. They couple ATP hydrolysis to active transport of a wide variety of substrates such as ions, sugars, lipids, sterols, peptides, proteins, and drugs. The structure of a prokaryotic ABC transporter usually consists of three components; typically two integral membrane proteins each having six transmembrane segments, two peripheral proteins that bind and hydrolyze ATP, and a periplasmic (or lipoprotein) substrate-binding protein. Many of the genes for the three components form operons as in fact observed in many bacterial and archaeal genomes. On the other hand, in a typical eukaryotic ABC transporter, the membrane spanning protein and the ATP-binding protein are fused, forming a multi-domain protein with the membrane-spanning domain (MSD) and the nucleotide-binding domain (NBD).
